Organism: Arabidopsis thaliana
Source: MapMan bin assignment (MapMan store resource 532)

Genes assigned to this bin (2):
- AT1G55140 (Ribonuclease III family protein)
- AT3G13740 (Ribonuclease III family protein)

MapMan bin: Protein biosynthesis > organelle machinery > plastidial ribosome biogenesis > rRNA maturation > endoribonuclease (RNC3/4)
Identifier: 17.6.2.1.5
Parent bin: Protein biosynthesis > organelle machinery > plastidial ribosome biogenesis > rRNA maturation
